Efferocytosis - Paraburkholderia terricola
KEGG pathway pts04148
Organism: Paraburkholderia terricola (Prokaryotes > Bacteria > Betaproteobacteria > Paraburkholderia)
The steps and any description are KEGG's general ones. This genome's genes are matched to them by orthology.
Only part of this genome's gene assignments is listed here.
Class: Cellular Processes > Transport and catabolism

[Genes]
- petA (CUJ90_16270): ubiquinol-cytochrome c reductase iron-sulfur subunit [K00411; EC 7.1.1.8]
